Organism: Hufsiella ginkgonis. Proteins placed by automatic annotation (unreviewed entries).

Sub-pathway: 1-deoxy-D-xylulose 5-phosphate from D-glyceraldehyde 3-phosphate and pyruvate
Step 1 of 1: 1-deoxy-D-xylulose-5-phosphate synthase (EC 2.2.1.7). Genes: dxs (GS398_18870, A0A7K1Y2Q5)
  D-glyceraldehyde 3-phosphate + pyruvate + H(+) = 1-deoxy-D-xylulose 5-phosphate + CO2 [RHEA:12605]

Pathway: 1-deoxy-D-xylulose 5-phosphate biosynthesis (metabolic intermediate biosynthesis) in Hufsiella ginkgonis.
